A KEGG organism pathway
Organism: Collinsella sp. zg1085 (Prokaryotes > Bacteria > Actinomycetota > Collinsella)
Derived from the reference map by orthology, which does not show that the pathway is active here.

Reaction sequence 1
1. L-Glutamate => L-Glutamyl 5-phosphate. ATP + L-Glutamate <=> ADP + L-Glutamyl 5-phosphate (R00239, EC 2.7.2.11). Catalysed by glutamate 5-kinase: proB (KPC83_02680).
2. L-Glutamyl 5-phosphate => L-Glutamate 5-semialdehyde. L-Glutamate 5-semialdehyde + Orthophosphate + NADP+ <=> L-Glutamyl 5-phosphate + NADPH + H+ (R03313, EC 1.2.1.41). Catalysed by glutamate-5-semialdehyde dehydrogenase: KPC83_03155.
3. L-Glutamate 5-semialdehyde <=> (S)-1-Pyrroline-5-carboxylate. L-Glutamate 5-semialdehyde <=> (S)-1-Pyrroline-5-carboxylate + H2O (R03314). Non-enzymatic.
4. (S)-1-Pyrroline-5-carboxylate <=> L-Proline. L-Proline + NADP+ <=> (S)-1-Pyrroline-5-carboxylate + NADPH + H+ (R01251, EC 1.5.1.2). Catalysed by pyrroline-5-carboxylate reductase: proC (KPC83_03165).

Further reactions
- (S)-1-Pyrroline-5-carboxylate <=> L-Proline. L-Proline + NAD+ <=> (S)-1-Pyrroline-5-carboxylate + NADH + H+ (R01248, EC 1.5.1.2). Catalysed by pyrroline-5-carboxylate reductase: proC.
- L-Arginine => L-Ornithine. L-Arginine + H2O <=> L-Ornithine + Urea (R00551, EC 3.5.3.1). Catalysed by arginase: KPC83_05725.
- L-1-Pyrroline-3-hydroxy-5-carboxylate => Hydroxyproline. Hydroxyproline + NAD+ <=> L-1-Pyrroline-3-hydroxy-5-carboxylate + NADH + H+ (R03291, EC 1.5.1.2). Catalysed by pyrroline-5-carboxylate reductase: proC.
- L-1-Pyrroline-3-hydroxy-5-carboxylate => Hydroxyproline. Hydroxyproline + NADP+ <=> L-1-Pyrroline-3-hydroxy-5-carboxylate + NADPH + H+ (R03293, EC 1.5.1.2). Catalysed by pyrroline-5-carboxylate reductase: proC.
- L-erythro-4-Hydroxyglutamate => (4R)-4-Hydroxy-2-oxoglutarate. L-erythro-4-Hydroxyglutamate + 2-Oxoglutarate <=> (4R)-4-Hydroxy-2-oxoglutarate + L-Glutamate (R05052, EC 2.6.1.1). Catalysed by aspartate aminotransferase: KPC83_00540.

The pathway described above: Arginine and proline metabolism - Collinsella sp. zg1085
KEGG pathway coll00330
Class: Metabolism > Amino acid metabolism

Modules complete in this genome
- Proline biosynthesis, glutamate => proline (M00015)
